Thyroid hormone signaling pathway - Sturnira hondurensis
KEGG pathway shon04919
Organism: Sturnira hondurensis (Eukaryotes > Animals > Mammals > Chiroptera)
The steps and any description are KEGG's general ones. This genome's genes are matched to them by orthology.
Class: Organismal Systems > Endocrine system

The thyroid hormones (THs) are important regulators of growth, development and metabolism. The action of TH is mainly mediated by T3 (3,5,3'-triiodo-L-thyronine). Thyroid hormones, L-thyroxine (T4) and T3 enter the cell through transporter proteins. Although the major form of TH in the blood is T4, it is converted to the more active hormone T3 within cells. T3 binds to nuclear thyroid hormone receptors (TRs), which functions as a ligand-dependent transcription factor and controls the expression of target genes (genomic action). Nongenomic mechanisms of action is initiated at the integrin receptor. The plasma membrane alpha(v)beta(3)-integrin has distinct binding sites for T3 and T4. One binding site binds only T3 and activates the phosphatidylinositol 3-kinase (PI3K) pathway. The other binding site binds both T3 and T4 and activates the ERK1/2 MAP kinase pathway.

[Interactions and regulation (reference wiring, genes placed by orthology)]
* Triiodothyronine activates the complex of ITGB3 + ITGAV.
* The complex of ITGB3 + ITGAV indirectly activates PLCB4 group (PLCB4, PLCB1, PLCB3, PLCB2, PLCD1, PLCD4, PLCD3, PLCE1, PLCG1, PLCG2, PLCZ1) and HRAS/KRAS/NRAS.
* HRAS/KRAS/NRAS activates RAF1.
* RAF1 activates MAP2K1/MAP2K2 by phosphorylation.
* MAP2K1/MAP2K2 activates MAPK3/MAPK1 by phosphorylation.
* MAPK3/MAPK1 activates STAT1, TP53, ESR1 and THRB by phosphorylation.
* MAPK3/MAPK1 activates ATP1A1 group (ATP1A1, ATP1A3, ATP1B2, ATP1B3, ATP1B4, ATP1B1, FXYD2, 118996417 [ATP1A], 118996431 [ATP1A]).
* PLCB4 group activates D-myo-Inositol 1,4,5-trisphosphate and Diacylglycerol.
* Diacylglycerol activates PRKCA/PRKCB/PRKCG.
* PRKCA/PRKCB/PRKCG indirectly activates MAPK3/MAPK1.
* PRKCA/PRKCB/PRKCG activates SLC9A1 by phosphorylation.
* 3',5'-Cyclic AMP activates PRKACB/PRKACA.
* PRKACB/PRKACA activates MAP2K1/MAP2K2.
* The complex of NCOR1 + SIN3A + HDAC1/HDAC2/HDAC3 binds the complex of THRA/THRB + RXRA/RXRB/RXRG.
* Triiodothyronine binds THRA/THRB.
* Thyroxine activates the complex of ITGB3 + ITGAV.
* Calcium cation activates PRKCA/PRKCB/PRKCG.
* The complex of KAT2B/KAT2A + NCOA1/NCOA2/NCOA3 + CREBBP/EP300 binds the complex of THRA/THRB + RXRA/RXRB/RXRG.
* The complex of MED4 group (MED4, MED12L, MED13L, MED13, MED14, MED16, MED17, MED24, MED27, MED30) + MED1 + MED4 group binds the complex of THRA/THRB + RXRA/RXRB/RXRG.
* Triiodothyronine activates the complex of ITGB3 + ITGAV.
* The complex of ITGB3 + ITGAV activates SRC.
* SRC activates PIK3CB group (PIK3CB, PIK3CD, PIK3R3, PIK3R2, PIK3R1, 118995662 [PIK3CA_B_D]) by phosphorylation.
* PIK3CB group indirectly activates ATP1A1 group.
* PIK3CB group activates Phosphatidylinositol-3,4,5-trisphosphate.
* PIK3CB group activates THRA.
* PIK3CB group indirectly induces expression of RCAN2 and HIF1A.
* Phosphatidylinositol-3,4,5-trisphosphate activates AKT1/AKT3/AKT2.
* AKT1/AKT3/AKT2 activates MDM2, TBC1D4 and PFKFB2 by phosphorylation.
* AKT1/AKT3/AKT2 inhibits GSK3B, TSC2, BAD, FOXO1 and CASP9 by phosphorylation.
* TSC2 inhibits RHEB.
* RHEB activates MTOR.
* GSK3B inhibits CTNNB1 by phosphorylation.
* MDM2 inhibits TP53.
* HIF1A induces expression of SLC2A1 and PFKM/PFKL/PFKP.
* THRB induces expression of CCND1, GATA4, RCAN1, HIF1A, MYC, MYH7/118980806 [MYH6_7], ATP2A2/ATP2A3, PLN, WNT4 and CTNNB1.
* Triiodothyronine binds THRB and THRA.
* THRB activates PIK3CB group.
* PDPK1 activates AKT1/AKT3/AKT2.
* THRA induces expression of MYH7/118980806 [MYH6_7], ATP2A2/ATP2A3, PLN, WNT4, CTNNB1, NOTCH1 group (NOTCH1, NOTCH2, NOTCH3, NOTCH4) and BMP4.
* Thyroxine binds THRA.
* THRA activates ACTB/ACTG1.

[Genes]
* PRKACB (118997372): cAMP-dependent protein kinase catalytic subunit beta isoform X1 [K04345; EC 2.7.11.11]
* PRKACA (118984085): cAMP-dependent protein kinase catalytic subunit alpha [K04345; EC 2.7.11.11]
* ITGAV (118985328): integrin alpha-V isoform X1 [K06487]
* ITGB3 (119003549): integrin beta-3 [K06493]
* HRAS (118982230): GTPase HRas isoform X1 [K02833]
* KRAS (118978497): GTPase KRas isoform X1 [K07827]
* NRAS (118981977): GTPase NRas [K07828]
* RAF1 (118990300): RAF proto-oncogene serine/threonine-protein kinase [K04366; EC 2.7.11.1]
* MAP2K1 (118992336): dual specificity mitogen-activated protein kinase kinase 1 [K04368; EC 2.7.12.2]
* MAP2K2 (118984505): dual specificity mitogen-activated protein kinase kinase 2 isoform X1 [K04369; EC 2.7.12.2]
* MAPK3 (119000423): mitogen-activated protein kinase 3 [K04371; EC 2.7.11.24]
* MAPK1 (119001903): mitogen-activated protein kinase 1 [K04371; EC 2.7.11.24]
* STAT1 (118985299): signal transducer and activator of transcription 1-alpha/beta isoform X1 [K11220]
* TP53 (118974748): cellular tumor antigen p53 [K04451]
* ESR1 (118990270): estrogen receptor [K08550]
* THRB (119004014): thyroid hormone receptor beta isoform X1 [K08362]
* NCOR1 (119002794): nuclear receptor corepressor 1 isoform X1 [K04650]
* SIN3A (118987735): paired amphipathic helix protein Sin3a [K11644]
* HDAC1 (118997724): histone deacetylase 1 isoform X1 [K06067; EC 3.5.1.98]
* HDAC2 (119000192): histone deacetylase 2 [K06067; EC 3.5.1.98]
* HDAC3 (118998487): histone deacetylase 3 [K11404; EC 3.5.1.98]
* THRA (118978068): thyroid hormone receptor alpha [K05547]
* RXRA (118980369): retinoic acid receptor RXR-alpha isoform X1 [K08524]
* RXRB (118991475): retinoic acid receptor RXR-beta isoform X1 [K08525]
* RXRG (118979266): retinoic acid receptor RXR-gamma isoform X1 [K08526]
* KAT2B (119004011): histone acetyltransferase KAT2B isoform X1 [K06062; EC 2.3.1.48]
* KAT2A (118977982): histone acetyltransferase KAT2A isoform X1 [K06062; EC 2.3.1.48]
* NCOA1 (119001390): nuclear receptor coactivator 1 isoform X1 [K09101; EC 2.3.1.48]
* NCOA2 (118995542): nuclear receptor coactivator 2 [K11255]
* NCOA3 (118985573): nuclear receptor coactivator 3 isoform X1 [K11256; EC 2.3.1.48]
* CREBBP (118975816): CREB-binding protein isoform X1 [K04498; EC 2.3.1.48]
* EP300 (119002487): histone acetyltransferase p300 isoform X1 [K04498; EC 2.3.1.48]
* MED4 (118994833): mediator of RNA polymerase II transcription subunit 4 [K15146]
* MED12L (118997906): mediator of RNA polymerase II transcription subunit 12-like protein isoform X1 [K15162]
* MED13L (118991139): mediator of RNA polymerase II transcription subunit 13-like isoform X1 [K15164]
* MED13 (119003616): mediator of RNA polymerase II transcription subunit 13 [K15164]
* MED14 (118975473): mediator of RNA polymerase II transcription subunit 14 isoform X1 [K15156]
* MED16 (118984392): mediator of RNA polymerase II transcription subunit 16 [K15159]
* MED17 (118976278): mediator of RNA polymerase II transcription subunit 17 [K15133]
* MED24 (118978066): mediator of RNA polymerase II transcription subunit 24 isoform X1 [K15167]
* MED27 (118980092): mediator of RNA polymerase II transcription subunit 27 [K15170]
* MED30 (118988617): mediator of RNA polymerase II transcription subunit 30 isoform X1 [K15143]
* MED1 (118978018): mediator of RNA polymerase II transcription subunit 1 isoform X1 [K15144]
* CCND1 (118998396): G1/S-specific cyclin-D1 [K04503]
* GATA4 (118984321): transcription factor GATA-4 isoform X1 [K09183]
* RCAN1 (118983267): calcipressin-1 isoform X1 [K17901]
* HIF1A (118976966): hypoxia-inducible factor 1-alpha [K08268]
* MYC (118988677): myc proto-oncogene protein isoform X1 [K04377]
* 118980806: myosin-6 [K17751]
* MYH7 (118980808): myosin-7 [K17751]
* ATP2A2 (118991084): sarcoplasmic/endoplasmic reticulum calcium ATPase 2 isoform X1 [K05853; EC 7.2.2.10]
* ATP2A3 (118975603): sarcoplasmic/endoplasmic reticulum calcium ATPase 3 isoform X1 [K05853; EC 7.2.2.10]
* PLN (118986753): cardiac phospholamban [K05852]
* WNT4 (118977789): protein Wnt-4 [K00408]
* CTNNB1 (118976240): catenin beta-1 [K02105]
* NOTCH1 (118980064): neurogenic locus notch homolog protein 1 [K02599]
* NOTCH2 (118981898): neurogenic locus notch homolog protein 2 [K20994]
* NOTCH3 (118993425): neurogenic locus notch homolog protein 3 [K20995]
* NOTCH4 (118991536): LOW QUALITY PROTEIN: neurogenic locus notch homolog protein 4 [K20996]
* BMP4 (118992410): bone morphogenetic protein 4 isoform X1 [K04662]
* PLCB4 (118990867): 1-phosphatidylinositol 4,5-bisphosphate phosphodiesterase beta-4 isoform X1 [K05858; EC 3.1.4.11]
* PLCB1 (118990869): 1-phosphatidylinositol 4,5-bisphosphate phosphodiesterase beta-1 isoform X1 [K05858; EC 3.1.4.11]
* PLCB3 (118991671): 1-phosphatidylinositol 4,5-bisphosphate phosphodiesterase beta-3 [K05858; EC 3.1.4.11]
* PLCB2 (118993594): 1-phosphatidylinositol 4,5-bisphosphate phosphodiesterase beta-2 [K05858; EC 3.1.4.11]
* PLCD1 (119004063): 1-phosphatidylinositol 4,5-bisphosphate phosphodiesterase delta-1 isoform X1 [K05857; EC 3.1.4.11]
* PLCD4 (118975277): 1-phosphatidylinositol 4,5-bisphosphate phosphodiesterase delta-4 [K05857; EC 3.1.4.11]
* PLCD3 (119001763): 1-phosphatidylinositol 4,5-bisphosphate phosphodiesterase delta-3 isoform X1 [K05857; EC 3.1.4.11]
* PLCE1 (118987999): 1-phosphatidylinositol 4,5-bisphosphate phosphodiesterase epsilon-1 isoform X1 [K05860; EC 3.1.4.11]
* PLCG1 (118985484): 1-phosphatidylinositol 4,5-bisphosphate phosphodiesterase gamma-1 isoform X1 [K01116; EC 3.1.4.11]
* PLCG2 (118983037): 1-phosphatidylinositol 4,5-bisphosphate phosphodiesterase gamma-2 isoform X1 [K05859; EC 3.1.4.11]
* PLCZ1 (118978481): 1-phosphatidylinositol 4,5-bisphosphate phosphodiesterase zeta-1 [K05861; EC 3.1.4.11]
* PRKCA (119003729): protein kinase C alpha type [K02677; EC 2.7.11.13]
* PRKCB (119004000): protein kinase C beta type isoform X1 [K19662; EC 2.7.11.13]
* PRKCG (118986634): protein kinase C gamma type isoform X1 [K19663; EC 2.7.11.13]
* SLC9A1 (118977748): sodium/hydrogen exchanger 1 [K05742]
* 118996417: sodium/potassium-transporting ATPase subunit alpha-2 [K01539; EC 7.2.2.13]
* 118996431: sodium/potassium-transporting ATPase subunit alpha-4 [K01539; EC 7.2.2.13]
* ATP1A1 (118982030): sodium/potassium-transporting ATPase subunit alpha-1 [K01539; EC 7.2.2.13]
* ATP1A3 (119000480): sodium/potassium-transporting ATPase subunit alpha-3 isoform X1 [K01539; EC 7.2.2.13]
* ATP1B2 (118974621): sodium/potassium-transporting ATPase subunit beta-2 isoform X1 [K01540]
* ATP1B3 (118990746): sodium/potassium-transporting ATPase subunit beta-3 [K01540]
* ATP1B4 (118998368): protein ATP1B4 [K01540]
* ATP1B1 (118979057): sodium/potassium-transporting ATPase subunit beta-1 [K01540]
* FXYD2 (118994776): sodium/potassium-transporting ATPase subunit gamma isoform X1 [K01538]
* SLC16A2 (118981762): monocarboxylate transporter 8 [K08231]
* SLC16A10 (119000181): monocarboxylate transporter 10 isoform X1 [K08187]
* SRC (118985454): proto-oncogene tyrosine-protein kinase Src isoform X1 [K05704; EC 2.7.10.2]
* PIK3CB (118997522): phosphatidylinositol 4,5-bisphosphate 3-kinase catalytic subunit beta isoform isoform X1 [K00922; EC 2.7.1.153]
* PIK3CD (118986375): phosphatidylinositol 4,5-bisphosphate 3-kinase catalytic subunit delta isoform isoform X1 [K00922; EC 2.7.1.153]
* 118995662: phosphatidylinositol-4,5-bisphosphate 3-kinase catalytic subunit alpha/beta/delta [K00922; EC 2.7.1.153]
* PIK3R3 (118982454): phosphatidylinositol 3-kinase regulatory subunit gamma isoform X1 [K02649]
* PIK3R2 (118975178): phosphatidylinositol 3-kinase regulatory subunit beta [K02649]
* PIK3R1 (118998595): phosphatidylinositol 3-kinase regulatory subunit alpha isoform X1 [K02649]
* PDPK1 (118985111): 3-phosphoinositide-dependent protein kinase 1 [K06276; EC 2.7.11.1]
* AKT1 (118988441): RAC-alpha serine/threonine-protein kinase [K04456; EC 2.7.11.1]
* AKT3 (119003271): RAC-gamma serine/threonine-protein kinase [K04456; EC 2.7.11.1]
* AKT2 (118988089): RAC-beta serine/threonine-protein kinase [K04456; EC 2.7.11.1]
* GSK3B (118986594): glycogen synthase kinase-3 beta isoform X1 [K03083; EC 2.7.11.26]
* MDM2 (118989366): E3 ubiquitin-protein ligase Mdm2 isoform X1 [K06643; EC 2.3.2.27]
* TSC2 (118978897): tuberin isoform X1 [K07207]
* RHEB (118975504): GTP-binding protein Rheb [K07208]
* MTOR (118986352): serine/threonine-protein kinase mTOR [K07203; EC 2.7.11.1]
* TBC1D4 (118996113): TBC1 domain family member 4 isoform X1 [K17902]
* PFKFB2 (119001717): 6-phosphofructo-2-kinase/fructose-2, 6-bisphosphatase 2 isoform X1 [K19029; EC 2.7.1.105, 3.1.3.46]
* BAD (118991674): bcl2-associated agonist of cell death isoform X1 [K02158]
* FOXO1 (118994827): forkhead box protein O1 [K07201]
* CASP9 (118986319): caspase-9 [K04399; EC 3.4.22.62]
* RCAN2 (118992356): calcipressin-2 isoform X1 [K17903]
* SLC2A1 (118977686): solute carrier family 2, facilitated glucose transporter member 1 [K07299]
* PFKM (118997453): ATP-dependent 6-phosphofructokinase, muscle type isoform X1 [K00850; EC 2.7.1.11]
* PFKL (119000270): ATP-dependent 6-phosphofructokinase, liver type [K00850; EC 2.7.1.11]
* PFKP (118977087): ATP-dependent 6-phosphofructokinase, platelet type [K00850; EC 2.7.1.11]
* SLCO1C1 (118978376): solute carrier organic anion transporter family member 1C1 isoform X1 [K08747]
* DIO1 (118984971): type I iodothyronine deiodinase isoform X1 [K01562; EC 1.21.99.4]
* DIO2 (118976800): type II iodothyronine deiodinase isoform X1 [K17904; EC 1.21.99.4]
* DIO3 (118976838): thyroxine 5-deiodinase [K07754; EC 1.21.99.3]
* ACTB (118995015): actin, cytoplasmic 1 [K05692]
* ACTG1 (119002891): actin, cytoplasmic 2 [K05692]

[Compounds on the reference map, across all species]
Calcium cation; H+; Diacylglycerol; Potassium cation; 3',5'-Cyclic AMP; D-myo-Inositol 1,4,5-trisphosphate; Sodium cation; Thyroxine; Triiodothyronine; Phosphatidylinositol-3,4,5-trisphosphate; 3,3',5'-Triiodo-L-thyronine

[Related pathways]
* Glycolysis / Gluconeogenesis; MAPK signaling pathway; Calcium signaling pathway; HIF-1 signaling pathway; p53 signaling pathway; mTOR signaling pathway; PI3K-Akt signaling pathway; Cardiac muscle contraction; Wnt signaling pathway; Notch signaling pathway; Regulation of actin cytoskeleton; Thyroid hormone synthesis
